EMBL GEMs Ruegeria marina CGMCC 1 9108: 4 hydroxyphenylacetate catabolism
Organism: Ruegeria marina CGMCC 1 9108
8 reactions and 8 genes.
The model file names no subsystems; reactions are grouped by the subsystem or pathway that their identifiers have in BiGG, VMH, KEGG or MetaCyc, so a group may be only a fragment of its pathway.

1. 4 hydroxyphenylacetate 3 monooxygenase FADH2, EC 1.14.14.9
   FADH2 + O2 + 4-Hydroxyphenylacetate => FAD + H2O + 3-4-Dihydroxyphenylacetate  (cytosol)
   Genes: WP_093032522.1 or WP_093033452.1

2. 3 4 dihydroxyphenylacetate 2 3 dioxygenase, EC 1.13.11.15
   O2 + 3-4-Dihydroxyphenylacetate => H+ + 2-Hydroxy-5-carboxymethylmuconate-Semialdehyde  (cytosol)
   Genes: WP_093036925.1

3. 4 carboxy 2 hydroxymuconate 6 semialdehyde dehydrogenase, EC 1.2.1.60
   H2O + NAD+ + 2-Hydroxy-5-carboxymethylmuconate-Semialdehyde => 2 H+ + NADH + 5-Carboxymethyl-2-hydroxymuconate  (cytosol)
   Genes: WP_093036928.1

4. 5 carboxymethyl 2 hydroxymuconate delta isomerase, EC 5.3.3.10
   5-Carboxymethyl-2-hydroxymuconate => 5-Carboxy-2-oxohept-3-enedioate  (cytosol)
   Genes: WP_093036384.1

5. 5 carboxy 2 oxohept 3 enedioate decarboxylation
   H+ + 5-Carboxy-2-oxohept-3-enedioate => CO2 + 2-Hydroxyhepta-2-4-dienedioate  (cytosol)
   Genes: WP_093032922.1

6. 2hh24dd hydratase
   H2O + 2-Hydroxyhepta-2-4-dienedioate => 4-Hydroxy-2-ketopimelate  (cytosol)
   Genes: WP_093036913.1

7. 4h2kpi Lyase, EC 4.1.2.52
   4-Hydroxy-2-ketopimelate => Pyruvate + Succinic semialdehyde  (cytosol)
   Genes: WP_093028824.1

8. 4 hydroxyphenylacetate 3 monooxygenase nadh, EC 1.14.14.9
   H+ + NADH + O2 + 4-Hydroxyphenylacetate => H2O + NAD+ + 3-4-Dihydroxyphenylacetate  (cytosol)
   Genes: WP_093032522.1 or WP_093033452.1

Genes: WP_093036913.1, WP_093028824.1, WP_093032522.1, WP_093033452.1, WP_093036928.1, WP_093036384.1, WP_093036925.1, WP_093032922.1